Organism: Luteimonas aestuarii. Proteins placed by automatic annotation (unreviewed entries).

Sub-pathway: dimethylallyl diphosphate from (2E)-4-hydroxy-3-methylbutenyl diphosphate
Step 1 of 1: 4-hydroxy-3-methylbut-2-enyl diphosphate reductase (EC 1.17.7.4). Genes: ispH (E2F46_01955, A0A4V3AMZ4)
  isopentenyl diphosphate + 2 oxidized [2Fe-2S]-[ferredoxin] + H2O = (2E)-4-hydroxy-3-methylbut-2-enyl diphosphate + 2 reduced [2Fe-2S]-[ferredoxin] + 2 H(+) [RHEA:24488]
  dimethylallyl diphosphate + 2 oxidized [2Fe-2S]-[ferredoxin] + H2O = (2E)-4-hydroxy-3-methylbut-2-enyl diphosphate + 2 reduced [2Fe-2S]-[ferredoxin] + 2 H(+) [RHEA:24825]

Pathway: dimethylallyl diphosphate biosynthesis (isoprenoid biosynthesis) in Luteimonas aestuarii.
